Pathway: Autophagy - animal - Oncorhynchus kisutch (coho salmon)
KEGG pathway oki04140
Organism: Oncorhynchus kisutch (coho salmon) (Eukaryotes > Animals > Fishes > other Teleostei)
Projected from a reference pathway through KEGG orthologs, so not all of it need apply to this organism.
Class: Cellular Processes > Transport and catabolism

[Interactions and regulation (reference wiring, genes placed by orthology)]
  The complex of igf1ra group (igf1ra, 109886095 [IGF1R], 109886841 [IGF1R], 109889344 [IGF1R]) + 109873252 [INS]/109892188 [INS]/109908655 [INS] activates irs1 group (irs1, irs2a, irs4b, 109869859 [IRS2], 109870927 [IRS2], 109896876 [IRS2]).
  The complex of igf1ra group + 109873252 [INS]/109892188 [INS]/109908655 [INS] indirectly activates kras group (kras, rras2, rras, 109867777 [HRAS], 109889479 [HRAS], zgc:55558, 109889513 [KRAS], 109867531 [MRAS], 109871070 [MRAS], 109890626 [MRAS], 109906698 [MRAS], 109895332 [RRAS2], 109898233 [RRAS2]).
  irs1 group activates pik3ca group (pik3ca, pik3cd, pik3r1, 109871673 [PIK3CA_B_D], 109874860 [PIK3CA_B_D], zgc:158659, 109904887 [PIK3CA_B_D], 109909476 [PIK3CA_B_D], 109872010 [PIK3R1_2_3], 109872194 [PIK3R1_2_3], 109874091 [PIK3R1_2_3], 109874483 [PIK3R1_2_3], 109874924 [PIK3R1_2_3], 109879398 [PIK3R1_2_3], 109884450 [PIK3R1_2_3], 109889124 [PIK3R1_2_3], 109898154 [PIK3R1_2_3], 109902379 [PIK3R1_2_3], 116376685 [PIK3R1_2_3]).
  pik3ca group activates Phosphatidylinositol-3,4,5-trisphosphate by phosphorylation.
  Phosphatidylinositol-3,4,5-trisphosphate activates pdpk1b/109870140 [PDPK1].
  pdpk1b/109870140 [PDPK1] activates akt3a group (akt3a, akt2, 109865689 [AKT], 109866261 [AKT], 109872584 [AKT], 109876052 [AKT], 109878741 [AKT], 109889623 [AKT], 109894542 [AKT], 109900814 [AKT], 109903998 [AKT]) by phosphorylation.
  akt3a group inhibits tsc2 by phosphorylation.
  kras group indirectly activates pdpk1b/109870140 [PDPK1].
  kras group activates raf1a/109869276 [RAF1].
  raf1a/109869276 [RAF1] activates map2k1 group (map2k1, map2k2b, map2k2a, 109872320 [MAP2K2], 109897850 [MAP2K2]) by phosphorylation.
  map2k1 group activates 109881705 [ERK] group (109881705 [ERK], 109882760 [ERK], 109893105 [ERK], 109898211 [ERK]) by phosphorylation.
  109881705 [ERK] group activates tsc2 by phosphorylation.
  109865358 [PTEN] group (109865358 [PTEN], 109870175 [PTEN], 109889949 [PTEN], 109899723 [PTEN]) inhibits Phosphatidylinositol-3,4,5-trisphosphate by dephosphorylation.
  si:dkeyp-97e7.9/116359332 [DEPTOR]/116371608 [DEPTOR] inhibits mtor.
  109886895 [TBK1]/116371233 [TBK1] activates smcr8a group (smcr8a, 109886658 [SMCR8], 116358882 [SMCR8], 116371837 [SMCR8]) by phosphorylation.
  The complex of c9orf72 + wdr41 + smcr8a group activates rab39bb group (rab39bb, 109875119 [RAB8A], 109889192 [RAB8A], 109902442 [RAB8A], 109873649 [RAB39B], 109882264 [RAB39B], 109883619 [RAB39B], 109903106 [RAB39B], 109907394 [RAB39B]).
  rab39bb group binds GDP.
  rab39bb group binds GTP.
  rab39bb group activates 109864825 [SQSTM1]/109905265 [SQSTM1].
  rab1ba group (rab1ba, 109865678 [RAB1A], 109873651 [RAB1A], 109883609 [RAB1A], 109889738 [RAB1A], 109889871 [RAB1A], 109899677 [RAB1A], 109905483 [RAB1A], 109906600 [RAB1A], 109909584 [RAB1A]) activates c9orf72.
  c9orf72 binds ulk1b group (ulk1b, ulk1a, 109873787 [ULK1], 109905810 [ULK2], 109909220 [ULK2]), atg13/109895525 [ATG13] and rb1cc1/109874527 [RB1CC1].
  atg13/109895525 [ATG13] activates 109871679 [ATG9] group (109871679 [ATG9], 109875087 [ATG9], 109879421 [ATG9], 109890397 [ATG9]) and atg14/109904261 [ATG14L].
  atg13/109895525 [ATG13] binds rb1cc1/109874527 [RB1CC1] and 109872833 [ATG101]/109892730 [ATG101].
  rb1cc1/109874527 [RB1CC1] activates atg16l1/atg16l2.
  atg14/109904261 [ATG14L] activates 109884833 [NRBF2]/116359725 [NRBF2].
  atg14/109904261 [ATG14L] binds becn1.
  becn1 activates 109884833 [NRBF2]/116359725 [NRBF2] and pik3c3.
  109884833 [NRBF2]/116359725 [NRBF2] activates pik3c3.
  pik3c3 activates 1-Phosphatidyl-D-myo-inositol by phosphorylation.
  ulk1b group activates atg2a/atg2b/109879799 [ATG2], rb1cc1/109874527 [RB1CC1], atg13/109895525 [ATG13], becn1, ambra1b/ambra1a/109889691 [AMBRA1] and smcr8a group by phosphorylation.
  ulk1b group activates atg14/109904261 [ATG14L].
  ulk1b group binds 109872833 [ATG101]/109892730 [ATG101].
  atg2a/atg2b/109879799 [ATG2] binds wipi2 group (wipi2, wdr45b, wdr45, 109869903 [WIPI1_2], 109886454 [WIPI1_2], 109900046 [WIPI1_2], 116352973 [WIPI1_2], 109866021 [WDR45]).
  wipi2 group activates atg16l1/atg16l2.
  ambra1b/ambra1a/109889691 [AMBRA1] activates becn1 by phosphorylation.
  ambra1b/ambra1a/109889691 [AMBRA1] activates traf6/116365776 [TRAF6].
  traf6/116365776 [TRAF6] activates ulk1b group by ubiquitination.
  hif1aa indirectly activates 109878082 [DDIT4]/109888822 [DDIT4] and bnip3 group (bnip3, 109868071 [BNIP3], 109876767 [BNIP3], zgc:73226, 116359729 [BNIP3]).
  bnip3 group inhibits the complex of 109872384 [BCL2] group (109872384 [BCL2], 109874825 [BCL2], 109899300 [BCL2], 109909828 [BCL2]) + 109869528 [BCL2L1] group (109869528 [BCL2L1], 109890954 [BCL2L1], 109897764 [BCL2L1], 109907974 [BCL2L1]).
  The complex of 109872384 [BCL2] group + 109869528 [BCL2L1] group inhibits becn1.
  109878082 [DDIT4]/109888822 [DDIT4] activates tsc2.
  109891002 [PRKCD] group (109891002 [PRKCD], 109891155 [PRKCD], 109895618 [PRKCD], 109897123 [PRKCD]) activates mapk10 group (mapk10, 109864614 [JNK], 109865387 [JNK], 109870023 [JNK], 109877945 [JNK], 109878717 [JNK], 109889737 [JNK], 109899560 [JNK]).
  mapk10 group inhibits the complex of 109872384 [BCL2] group + 109869528 [BCL2L1] group by phosphorylation.
  The complex of rraga + rragca/109903436 [RRAGC_D] activates the complex of 109865277 [RAPTOR]/109889410 [RAPTOR] + si:dkeyp-97e7.9/116359332 [DEPTOR]/116371608 [DEPTOR] + mtor + 109883675 [AKT1S1]/109898717 [AKT1S1] + mlst8.
  The complex of 109865277 [RAPTOR]/109889410 [RAPTOR] + si:dkeyp-97e7.9/116359332 [DEPTOR]/116371608 [DEPTOR] + mtor + 109883675 [AKT1S1]/109898717 [AKT1S1] + mlst8 activates igbp1/109872791 [IGBP1] and 109872763 [RPS6KB] group (109872763 [RPS6KB], 109892738 [RPS6KB], 109894183 [RPS6KB], 109901087 [RPS6KB], 109905765 [RPS6KB], 109909176 [RPS6KB]).
  The complex of 109865277 [RAPTOR]/109889410 [RAPTOR] + si:dkeyp-97e7.9/116359332 [DEPTOR]/116371608 [DEPTOR] + mtor + 109883675 [AKT1S1]/109898717 [AKT1S1] + mlst8 inhibits ulk1b group and atg13/109895525 [ATG13] by phosphorylation.
  109872763 [RPS6KB] group indirectly inhibits irs1 group.
  igbp1/109872791 [IGBP1] activates ppp2cb group (ppp2cb, 109872962 [PPP2C], 109873995 [PPP2C], 109878339 [PPP2C], 109880541 [PPP2C], 109884502 [PPP2C], 109892950 [PPP2C]).
  ppp2cb group inhibits ulk1b group by dephosphorylation.
  mlst8 binds mtor.
  109874880 [STK11]/109901012 [STK11]/109902480 [STK11] activates prkaa2 group (prkaa2, 109868081 [PRKAA], 109873774 [PRKAA], 109902692 [PRKAA]) by phosphorylation.
  prkaa2 group activates tsc2 by phosphorylation.
  prkaa2 group inhibits 109865277 [RAPTOR]/109889410 [RAPTOR] by phosphorylation.
  109865277 [RAPTOR]/109889410 [RAPTOR] binds mtor.
  109868078 [CAMKK2]/109874137 [CAMKK2] activates prkaa2 group by phosphorylation.
  map3k7 group (map3k7, 109894616 [MAP3K7], 109900657 [MAP3K7], 109903913 [MAP3K7]) activates prkaa2 group by phosphorylation.
  prkacba group (prkacba, 109871709 [PKA], 109874831 [PKA], 109880753 [PKA], 109886804 [PKA], 109898739 [PKA]) inhibits prkaa2 group, ulk1b group, atg13/109895525 [ATG13] and map1lc3cl group (map1lc3cl, map1lc3a, 109868246 [GABARAP], 109872958 [GABARAP], 109879273 [GABARAP], 109885078 [GABARAP], 109885083 [GABARAP], 109889277 [GABARAP], 109897079 [GABARAP], 109906564 [GABARAP], 109865846 [MAP1LC], 109867375 [MAP1LC], 109889247 [MAP1LC], 109895888 [MAP1LC]) by phosphorylation.
  prkacba group activates 109883675 [AKT1S1]/109898717 [AKT1S1] by phosphorylation.
  109883675 [AKT1S1]/109898717 [AKT1S1] inhibits mtor and 109865277 [RAPTOR]/109889410 [RAPTOR].
  itpr1b group (itpr1b, 109891193 [ITPR1], 109895256 [ITPR1], 109898016 [ITPR1]) inhibits becn1.
  tp53inp2b/si:ch211-260e23.9/109895484 [TP53INP2] activates map1lc3cl group.
  109883485 [STX17]/116362200 [STX17] activates atg14/109904261 [ATG14L].
  supt20h/109881063 [SUPT20H] activates 109871679 [ATG9] group.
  sh3glb1a/109884020 [SH3GLB1]/109884505 [SH3GLB1] activates 109872862 [UVRAG]/109892722 [UVRAG] and 109871679 [ATG9] group.
  109872862 [UVRAG]/109892722 [UVRAG] indirectly inhibits atg14/109904261 [ATG14L].
  109872862 [UVRAG]/109892722 [UVRAG] activates rubcn/109889024 [RUBCN] and becn1.
  rubcn/109889024 [RUBCN] indirectly inhibits pik3c3.
  109881302 [ERN1] group (109881302 [ERN1], 109881307 [ERN1], 116358953 [ERN1], 116367844 [ERN1]) indirectly activates mapk10 group.
  eif2ak3 activates eif2s1a/109894298 [EIF2S1]/109900881 [EIF2S1] by phosphorylation.
  eif2ak4/109904529 [EIF2AK4] activates eif2s1a/109894298 [EIF2S1]/109900881 [EIF2S1] by phosphorylation.
  dapk1 group (dapk1, dapk2b, 109872114 [DAPK], 109875076 [DAPK], 109884667 [DAPK], 109901877 [DAPK], 109901957 [DAPK], 109903553 [DAPK], 109907417 [DAPK]) activates becn1 by phosphorylation.
  hmgb1a/109905339 [HMGB1] activates becn1.
  pik3r4 activates pik3c3.
  109873355 [MTMR3_4] group (109873355 [MTMR3_4], 109878277 [MTMR3_4], 109891858 [MTMR3_4], 109895791 [MTMR3_4]) inhibits 1-Phosphatidyl-1D-myo-inositol 3-phosphate by dephosphorylation.
  1-Phosphatidyl-1D-myo-inositol 3-phosphate activates wipi2 group and zfyve1 group (zfyve1, 109894514 [ZFYVE1], 109905532 [ZFYVE1], 109908987 [ZFYVE1]).
  mtmr14/109891401 [MTMR14] inhibits 1-Phosphatidyl-1D-myo-inositol 3-phosphate by dephosphorylation.
  atg7 activates atg12/109879294 [ATG12] and map1lc3cl group.
  atg12/109879294 [ATG12] binds 109901994 [ATG5]/109908311 [ATG5].
  atg10 activates atg12/109879294 [ATG12].
  atg16l1/atg16l2 binds the complex of 109901994 [ATG5]/109908311 [ATG5] + atg12/109879294 [ATG12].
  109864769 [RAB33B] group (109864769 [RAB33B], 109876811 [RAB33B], 109905183 [RAB33B], 116360176 [RAB33B]) activates atg16l1/atg16l2.
  The complex of atg12/109879294 [ATG12] + 109901994 [ATG5]/109908311 [ATG5] + atg16l1/atg16l2 activates 109883554 [ATG3]/116371734 [ATG3].
  The complex of atg12/109879294 [ATG12] + 109901994 [ATG5]/109908311 [ATG5] + atg16l1/atg16l2 indirectly activates map1lc3cl group.
  109883554 [ATG3]/116371734 [ATG3] activates map1lc3cl group.
  109910344 [PRKCQ]/109910350 [PRKCQ] indirectly activates map1lc3cl group.
  atg4c group (atg4c, atg4b, 109872549 [ATG4], 109873644 [ATG4], 109881854 [ATG4], 109883092 [ATG4], 109891993 [ATG4]) activates map1lc3cl group.
  cflar inhibits 109883554 [ATG3]/116371734 [ATG3].
  Phosphatidylethanolamine binds map1lc3cl group.
  map1lc3cl group binds calcoco2 group (calcoco2, tax1bp1b, wdfy3, 109864825 [SQSTM1], 109905265 [SQSTM1], 109865399 [NBR1], 109870305 [NBR1], 109898534 [NBR1], 109898554 [NBR1], 109879984 [OPTN], 109910358 [OPTN], 109870124 [CALCOCO2], 109880205 [TAX1BP1], 109904382 [TAX1BP1], 109907257 [TAX1BP1]).
  calcoco2 group binds ubc group (ubc, ubb, 109872053 [RP-L40e], 109874682 [RP-L40e], 109889112 [RP-L40e], 109902370 [RP-L40e], 109890023 [RP-S27Ae], 109899775 [RP-S27Ae], 109880107 [UBB_C]).
  109883485 [STX17]/116362200 [STX17] binds snap29.
  snap29 binds 109882195 [VAMP8]/109892428 [VAMP8]/109896094 [VAMP8].
  ykt6/109868338 [YKT6]/109882802 [YKT6] binds snap29.
  snap29 binds stx7l/109900691 [STX7].
  map1lc3cl group binds epg5, 109865930 [PLEKHM1]/109870363 [PLEKHM1], vps11 group (vps11, vps16, vps33a, vps39, vps41, 109882022 [VPS18], 109884181 [VPS18], 109879880 [VPS33A], 109883635 [VPS39], 109908798 [VPS41]), birc6/109899695 [BIRC6] and 109871949 [GORASP]/109881243 [GORASP].
  epg5 binds 109868139 [RAB7A] group (109868139 [RAB7A], 109873793 [RAB7A], 109890994 [RAB7A], 109891162 [RAB7A], 109895587 [RAB7A], 109895880 [RAB7A], 109897219 [RAB7A]).
  109871949 [GORASP]/109881243 [GORASP] binds lamp2 group (lamp2, 109870481 [LAMP1_2], 109871432 [LAMP1_2], 109885576 [LAMP1_2], 109885578 [LAMP1_2], 109905313 [LAMP1_2]).
  vps11 group binds 109868139 [RAB7A] group.
  109865930 [PLEKHM1]/109870363 [PLEKHM1] binds 109868139 [RAB7A] group.

[Genes]
  pik3c3 (109896951): phosphatidylinositol 3-kinase catalytic subunit type 3 isoform X2 [K00914; EC 2.7.1.137]
  109871673: phosphatidylinositol 4,5-bisphosphate 3-kinase catalytic subunit alpha isoform-like [K00922; EC 2.7.1.153]
  109874860: phosphatidylinositol 4,5-bisphosphate 3-kinase catalytic subunit alpha isoform [K00922; EC 2.7.1.153]
  zgc:158659 (109878486): LOW QUALITY PROTEIN: phosphatidylinositol 4,5-bisphosphate 3-kinase catalytic subunit alpha isoform [K00922; EC 2.7.1.153]
  pik3ca (109902648): phosphatidylinositol 4,5-bisphosphate 3-kinase catalytic subunit alpha isoform isoform X1 [K00922; EC 2.7.1.153]
  109904887: phosphatidylinositol 4,5-bisphosphate 3-kinase catalytic subunit beta isoform-like [K00922; EC 2.7.1.153]
  pik3cd (109908041): phosphatidylinositol 4,5-bisphosphate 3-kinase catalytic subunit delta isoform isoform X1 [K00922; EC 2.7.1.153]
  109909476: phosphatidylinositol 4,5-bisphosphate 3-kinase catalytic subunit beta isoform [K00922; EC 2.7.1.153]
  109865358: phosphatidylinositol 3,4,5-trisphosphate 3-phosphatase and dual-specificity protein phosphatase PTEN-like isoform X1 [K01110; EC 3.1.3.16, 3.1.3.48, 3.1.3.67]
  109870175: phosphatidylinositol 3,4,5-trisphosphate 3-phosphatase and dual-specificity protein phosphatase PTEN isoform X1 [K01110; EC 3.1.3.16, 3.1.3.48, 3.1.3.67]
  109889949: phosphatidylinositol 3,4,5-trisphosphate 3-phosphatase and dual-specificity protein phosphatase PTEN-like isoform X1 [K01110; EC 3.1.3.16, 3.1.3.48, 3.1.3.67]
  109899723: phosphatidylinositol 3,4,5-trisphosphate 3-phosphatase and dual-specificity protein phosphatase PTEN isoform X1 [K01110; EC 3.1.3.16, 3.1.3.48, 3.1.3.67]
  ctsbb (109866487): cathepsin B [K01363; EC 3.4.22.1]
  109894235: cathepsin B-like isoform X2 [K01363; EC 3.4.22.1]
  ctsba (109904329): cathepsin B [K01363; EC 3.4.22.1]
  109868332: cathepsin L1-like [K01365; EC 3.4.22.15]
  109878873: cathepsin L1-like isoform X1 [K01365; EC 3.4.22.15]
  109885322: cathepsin L1-like [K01365; EC 3.4.22.15]
  109892396: cathepsin L1 [K01365; EC 3.4.22.15]
  ctsl.1 (109894678): cathepsin L1 [K01365; EC 3.4.22.15]
  cts12 (109897918): cathepsin L1 [K01365; EC 3.4.22.15]
  109904495: cathepsin L1-like [K01365; EC 3.4.22.15]
  116356650: cathepsin L1-like [K01365; EC 3.4.22.15]
  116366037: cathepsin L1-like [K01365; EC 3.4.22.15]
  116366038: cathepsin L1-like [K01365; EC 3.4.22.15]
  116370090: cathepsin L1-like [K01365; EC 3.4.22.15]
  109885963: cathepsin D-like [K01379; EC 3.4.23.5]
  napsa (109893197): cathepsin D-like [K01379; EC 3.4.23.5]
  109898286: cathepsin D [K01379; EC 3.4.23.5]
  116371137: cathepsin D-like isoform X1 [K01379; EC 3.4.23.5]
  109872384: apoptosis regulator Bcl-2-like [K02161]
  109874825: apoptosis regulator Bcl-2-like [K02161]
  109899300: apoptosis regulator Bcl-2-like [K02161]
  109909828: apoptosis regulator Bcl-2-like [K02161]
  pik3r1 (109868638): phosphatidylinositol 3-kinase regulatory subunit alpha isoform X1 [K02649]
  109872010: phosphatidylinositol 3-kinase regulatory subunit gamma [K02649]
  109872194: phosphatidylinositol 3-kinase regulatory subunit gamma-like [K02649]
  109874091: phosphatidylinositol 3-kinase regulatory subunit alpha-like isoform X5 [K02649]
  109874483: phosphatidylinositol 3-kinase regulatory subunit gamma [K02649]
  109874924: phosphatidylinositol 3-kinase regulatory subunit gamma [K02649]
  109879398: phosphatidylinositol 3-kinase regulatory subunit gamma-like isoform X1 [K02649]
  109884450: phosphatidylinositol 3-kinase regulatory subunit alpha [K02649]
  109889124: phosphatidylinositol 3-kinase regulatory subunit gamma [K02649]
  109898154: phosphatidylinositol 3-kinase regulatory subunit gamma isoform X1 [K02649]
  109902379: phosphatidylinositol 3-kinase regulatory subunit gamma [K02649]
  116376685: phosphatidylinositol 3-kinase regulatory subunit alpha-like [K02649]
  109867777: GTPase HRas isoform X2 [K02833]
  109889479: GTPase HRas-like [K02833]
  109872053: ubiquitin-60S ribosomal protein L40-like [K02927]
  109874682: ubiquitin-60S ribosomal protein L40-like [K02927]
  109889112: ubiquitin-60S ribosomal protein L40 [K02927]
  109902370: ubiquitin-60S ribosomal protein L40 [K02927]
  109890023: ubiquitin-40S ribosomal protein S27a [K02977]
  109899775: ubiquitin-40S ribosomal protein S27a-like [K02977]
  traf6 (109877755): TNF receptor-associated factor 6 [K03175; EC 2.3.2.27]
  116365776: TNF receptor-associated factor 6-like [K03175; EC 2.3.2.27]
  109894298: eukaryotic translation initiation factor 2 subunit 1-like [K03237]
  109900881: eukaryotic translation initiation factor 2 subunit 1 [K03237]
  eif2s1a (109904271): eukaryotic translation initiation factor 2 subunit 1-like [K03237]
  prkacba (109866517): cAMP-dependent protein kinase catalytic subunit beta isoform X1 [K04345; EC 2.7.11.11]
  109871709: cAMP-dependent protein kinase catalytic subunit beta-like isoform X1 [K04345; EC 2.7.11.11]
  109874831: cAMP-dependent protein kinase catalytic subunit beta isoform X1 [K04345; EC 2.7.11.11]
  109880753: cAMP-dependent protein kinase catalytic subunit alpha-like isoform X1 [K04345; EC 2.7.11.11]
  109886804: cAMP-dependent protein kinase catalytic subunit alpha-like [K04345; EC 2.7.11.11]
  109898739: cAMP-dependent protein kinase catalytic subunit alpha isoform X1 [K04345; EC 2.7.11.11]
  109869276: RAF proto-oncogene serine/threonine-protein kinase [K04366; EC 2.7.11.1]
  raf1a (109907765): RAF proto-oncogene serine/threonine-protein kinase isoform X1 [K04366; EC 2.7.11.1]
  map2k1 (109883542): dual specificity mitogen-activated protein kinase kinase 1 [K04368; EC 2.7.12.2]
  109872320: dual specificity mitogen-activated protein kinase kinase 2 isoform X2 [K04369; EC 2.7.12.2]
  map2k2b (109874662): dual specificity mitogen-activated protein kinase kinase 2-like [K04369; EC 2.7.12.2]
  109897850: dual specificity mitogen-activated protein kinase kinase 2-like [K04369; EC 2.7.12.2]
  map2k2a (109902503): dual specificity mitogen-activated protein kinase kinase 2 isoform X1 [K04369; EC 2.7.12.2]
  109881705: mitogen-activated protein kinase 1 isoform X1 [K04371; EC 2.7.11.24]
  109882760: mitogen-activated protein kinase 1-like isoform X1 [K04371; EC 2.7.11.24]
  109893105: mitogen-activated protein kinase 1-like [K04371; EC 2.7.11.24]
  109898211: mitogen-activated protein kinase 1 [K04371; EC 2.7.11.24]
  ppp2cb (109868449): serine/threonine-protein phosphatase 2A catalytic subunit beta isoform [K04382; EC 3.1.3.16]
  109872962: serine/threonine-protein phosphatase 2A catalytic subunit alpha isoform-like isoform X1 [K04382; EC 3.1.3.16]
  109873995: serine/threonine-protein phosphatase 2A catalytic subunit beta isoform [K04382; EC 3.1.3.16]
  109878339: serine/threonine-protein phosphatase 2A catalytic subunit alpha isoform-like isoform X1 [K04382; EC 3.1.3.16]
  109880541: serine/threonine-protein phosphatase 2A catalytic subunit alpha isoform-like [K04382; EC 3.1.3.16]
  109884502: serine/threonine-protein phosphatase 2A catalytic subunit beta isoform [K04382; EC 3.1.3.16]
  109892950: serine/threonine-protein phosphatase 2A catalytic subunit alpha isoform [K04382; EC 3.1.3.16]
  map3k7 (109866124): mitogen-activated protein kinase kinase kinase 7 isoform X1 [K04427; EC 2.7.11.25]
  109894616: mitogen-activated protein kinase kinase kinase 7-like [K04427; EC 2.7.11.25]
  109900657: mitogen-activated protein kinase kinase kinase 7 isoform X1 [K04427; EC 2.7.11.25]
  109903913: mitogen-activated protein kinase kinase kinase 7 [K04427; EC 2.7.11.25]
  109864614: mitogen-activated protein kinase 9 isoform X1 [K04440; EC 2.7.11.24]
  109865387: mitogen-activated protein kinase 8-like isoform X1 [K04440; EC 2.7.11.24]
  109870023: mitogen-activated protein kinase 8 isoform X1 [K04440; EC 2.7.11.24]
  109877945: mitogen-activated protein kinase 10 isoform X1 [K04440; EC 2.7.11.24]
  109878717: mitogen-activated protein kinase 9 [K04440; EC 2.7.11.24]
  109889737: mitogen-activated protein kinase 8-like isoform X1 [K04440; EC 2.7.11.24]
  mapk10 (109892306): mitogen-activated protein kinase 10-like isoform X10 [K04440; EC 2.7.11.24]
  109899560: mitogen-activated protein kinase 8 isoform X2 [K04440; EC 2.7.11.24]
  109865689: RAC-gamma serine/threonine-protein kinase [K04456; EC 2.7.11.1]
  109866261: RAC-alpha serine/threonine-protein kinase isoform X1 [K04456; EC 2.7.11.1]
  akt3a (109870198): RAC-gamma serine/threonine-protein kinase [K04456; EC 2.7.11.1]
  109872584: RAC-beta serine/threonine-protein kinase [K04456; EC 2.7.11.1]
  109876052: RAC-beta serine/threonine-protein kinase [K04456; EC 2.7.11.1]
  109878741: RAC-beta serine/threonine-protein kinase [K04456; EC 2.7.11.1]
  109889623: RAC-gamma serine/threonine-protein kinase-like [K04456; EC 2.7.11.1]
  109894542: RAC-alpha serine/threonine-protein kinase [K04456; EC 2.7.11.1]
  109900814: RAC-alpha serine/threonine-protein kinase isoform X1 [K04456; EC 2.7.11.1]
  109903998: RAC-alpha serine/threonine-protein kinase isoform X1 [K04456; EC 2.7.11.1]
  akt2 (109905880): RAC-beta serine/threonine-protein kinase [K04456; EC 2.7.11.1]
  109873252: insulin [K04526]
  109892188: insulin [K04526]
  109908655: insulin-like [K04526]
  109869528: bcl-2-like protein 1 [K04570]
  109890954: bcl-2-like protein 1 [K04570]
  109897764: bcl-2-like protein 1 [K04570]
  109907974: bcl-2-like protein 1 isoform X1 [K04570]
  109872763: ribosomal protein S6 kinase beta-1 [K04688; EC 2.7.11.1]
  109892738: ribosomal protein S6 kinase beta-1 isoform X1 [K04688; EC 2.7.11.1]
  109894183: ribosomal protein S6 kinase beta-2 isoform X1 [K04688; EC 2.7.11.1]
  109901087: ribosomal protein S6 kinase beta-2-like isoform X2 [K04688; EC 2.7.11.1]
  109905765: ribosomal protein S6 kinase beta-1-like isoform X1 [K04688; EC 2.7.11.1]
  109909176: ribosomal protein S6 kinase beta-1 isoform X1 [K04688; EC 2.7.11.1]
  cflar (109882130): CASP8 and FADD-like apoptosis regulator isoform X1 [K04724]
  109891193: inositol 1,4,5-trisphosphate receptor type 1-like isoform X1 [K04958]
  itpr1b (109891520): inositol 1,4,5-trisphosphate receptor type 1 isoform X1 [K04958]
  109895256: inositol 1,4,5-trisphosphate receptor type 1 isoform X1 [K04958]
  109898016: inositol 1,4,5-trisphosphate receptor type 1 isoform X2 [K04958]
  igf1ra (109867238): insulin-like growth factor 1 receptor [K05087; EC 2.7.10.1]
  109886095: insulin-like growth factor 1 receptor [K05087; EC 2.7.10.1]
  109886841: LOW QUALITY PROTEIN: insulin-like growth factor 1 receptor [K05087; EC 2.7.10.1]
  109889344: insulin-like growth factor 1 receptor [K05087; EC 2.7.10.1]
  109886895: serine/threonine-protein kinase TBK1-like [K05410; EC 2.7.11.10]
  116371233: serine/threonine-protein kinase TBK1-like [K05410; EC 2.7.11.10]
  109891002: protein kinase C delta type isoform X1 [K06068; EC 2.7.11.13]
  109891155: protein kinase C delta type-like [K06068; EC 2.7.11.13]
  109895618: protein kinase C delta type isoform X2 [K06068; EC 2.7.11.13]
  109897123: protein kinase C delta type-like [K06068; EC 2.7.11.13]
  pdpk1b (109865474): 3-phosphoinositide-dependent protein kinase 1-like isoform X1 [K06276; EC 2.7.11.1]
  109870140: 3-phosphoinositide-dependent protein kinase 1-like [K06276; EC 2.7.11.1]
  lamp2 (109864879): lysosome-associated membrane glycoprotein 2 isoform X1 [K06528]
  109870481: lysosome-associated membrane glycoprotein 1-like isoform X1 [K06528]
  109871432: lysosome-associated membrane glycoprotein 1 [K06528]
  109885576: lysosome-associated membrane glycoprotein 1-like [K06528]
  109885578: lysosome-associated membrane glycoprotein 1-like [K06528]
  109905313: lysosome-associated membrane glycoprotein 2 isoform X1 [K06528]
  109869859: insulin receptor substrate 2 [K07187]
  109870927: insulin receptor substrate 2 [K07187]
  irs2a (109890724): insulin receptor substrate 2 [K07187]
  109896876: insulin receptor substrate 2-B-like [K07187]
  irs4b (109906315): insulin receptor substrate 2-B [K07187]
  109868081: 5'-AMP-activated protein kinase catalytic subunit alpha-1-like [K07198; EC 2.7.11.31]
  109873774: 5'-AMP-activated protein kinase catalytic subunit alpha-1-like [K07198; EC 2.7.11.31]
  prkaa2 (109897998): 5'-AMP-activated protein kinase catalytic subunit alpha-2 isoform X1 [K07198; EC 2.7.11.31]
  109902692: 5'-AMP-activated protein kinase catalytic subunit alpha-2-like [K07198; EC 2.7.11.31]
  mtor (109907906): serine/threonine-protein kinase mTOR isoform X1 [K07203; EC 2.7.11.1]
  109865277: regulatory-associated protein of mTOR isoform X1 [K07204]
  109889410: regulatory-associated protein of mTOR-like isoform X1 [K07204]
  tsc2 (109878903): LOW QUALITY PROTEIN: tuberin [K07207]
  109874880: serine/threonine-protein kinase STK11-like [K07298; EC 2.7.11.1]
  109901012: serine/threonine-protein kinase STK11 [K07298; EC 2.7.11.1]
  109902480: serine/threonine-protein kinase STK11 [K07298; EC 2.7.11.1]
  109868078: calcium/calmodulin-dependent protein kinase kinase 2-like [K07359; EC 2.7.11.17]
  109874137: calcium/calmodulin-dependent protein kinase kinase 2 isoform X1 [K07359; EC 2.7.11.17]
  kras (109867582): GTPase KRas isoform X2 [K07827]
  zgc:55558 (109877667): GTPase HRas-like [K07827]
  109889513: GTPase KRas isoform X1 [K07827]
  rras2 (109888447): ras-related protein R-Ras2 isoform X1 [K07830]
  rras (109893083): ras-related protein R-Ras [K07830]
  109895332: ras-related protein R-Ras2 isoform X1 [K07830]
  109898233: ras-related protein R-Ras-like [K07830]
  109867531: ras-related protein M-Ras-like [K07831]
  109871070: ras-related protein M-Ras-like [K07831]
  109890626: ras-related protein M-Ras [K07831]
  109906698: ras-related protein M-Ras-like [K07831]
  109865678: ras-related protein ORAB-1-like [K07874]
  109873651: ras-related protein Rab-1A [K07874]
  109883609: ras-related protein Rab-1B-like [K07874]
  109889738: ras-related protein ORAB-1 [K07874]
  109889871: ras-related protein ORAB-1 [K07874]
  rab1ba (109897116): ras-related protein Rab-1B [K07874]
  109899677: ras-related protein ORAB-1-like [K07874]
  109905483: ras-related protein Rab-1A-like [K07874]
  109906600: ras-related protein Rab-1B [K07874]
  109909584: ras-related protein Rab-1A-like [K07874]
  109868139: ras-related protein rab7-like [K07897; EC 3.6.5.2]
  109873793: ras-related protein rab7-like isoform X1 [K07897; EC 3.6.5.2]
  109890994: ras-related protein rab7 [K07897; EC 3.6.5.2]
  109891162: ras-related protein rab7 [K07897; EC 3.6.5.2]
  109895587: ras-related protein rab7-like [K07897; EC 3.6.5.2]
  109895880: ras-related protein Rab-7a-like isoform X1 [K07897; EC 3.6.5.2]
  109897219: ras-related protein rab7 [K07897; EC 3.6.5.2]
  109875119: ras-related protein Rab-8A-like [K07901]
  109889192: ras-related protein Rab-8A-like [K07901]
  109902442: ras-related protein Rab-8A [K07901]
  109864769: ras-related protein Rab-33B-like [K07920]
  109876811: ras-related protein Rab-33B isoform X1 [K07920]
  109905183: ras-related protein Rab-33B-like [K07920]
  116360176: ras-related protein Rab-33B-like isoform X1 [K07920]
  109873649: ras-related protein Rab-39B [K07925]
  109882264: ras-related protein Rab-39B-like [K07925]
  109883619: ras-related protein Rab-39B [K07925]
  rab39bb (109896884): ras-related protein Rab-39B [K07925]
  109903106: ras-related protein Rab-39B [K07925]
  109907394: ras-related protein Rab-39B-like [K07925]
  mlst8 (109870454): target of rapamycin complex subunit LST8 [K08266]
  hif1aa (109904113): hypoxia-inducible factor 1-alpha isoform X2 [K08268]
  109905810: serine/threonine-protein kinase ULK2 isoform X1 [K08269; EC 2.7.11.1]
  109909220: serine/threonine-protein kinase ULK2-like isoform X1 [K08269; EC 2.7.11.1]
  109878082: DNA damage-inducible transcript 4 protein [K08270]
  109888822: DNA damage-inducible transcript 4 protein [K08270]
  atg13 (109885532): autophagy-related protein 13 isoform X1 [K08331]
  109895525: autophagy-related protein 13-like isoform X1 [K08331]
  pik3r4 (109876302): phosphoinositide 3-kinase regulatory subunit 4 isoform X1 [K08333; EC 2.7.11.1]
  becn1 (109876864): beclin-1 isoform X2 [K08334]
  atg12 (109868245): ubiquitin-like protein ATG12 isoform X2 [K08336]
  109879294: ubiquitin-like protein ATG12 [K08336]
  atg7 (109884679): LOW QUALITY PROTEIN: ubiquitin-like modifier-activating enzyme ATG7 [K08337]
  109901994: autophagy protein 5 [K08339]
  109908311: autophagy protein 5-like isoform X1 [K08339]
  109868246: gamma-aminobutyric acid receptor-associated protein-like 1 [K08341]
  109872958: gamma-aminobutyric acid receptor-associated protein [K08341]
  109879273: gamma-aminobutyric acid receptor-associated protein-like 1 [K08341]
  109885078: gamma-aminobutyric acid receptor-associated protein-like 2 [K08341]
  109885083: gamma-aminobutyric acid receptor-associated protein-like 2 [K08341]
  109889277: gamma-aminobutyric acid receptor-associated protein-like 2 [K08341]
  109897079: gamma-aminobutyric acid receptor-associated protein [K08341]
  109906564: gamma-aminobutyric acid receptor-associated protein-like [K08341]
  109872549: cysteine protease ATG4A-like isoform X1 [K08342; EC 3.4.22.-]
  109873644: cysteine protease ATG4A-like [K08342; EC 3.4.22.-]
  109881854: cysteine protease ATG4B-like isoform X1 [K08342; EC 3.4.22.-]
  109883092: cysteine protease ATG4D-like [K08342; EC 3.4.22.-]
  109891993: cysteine protease ATG4D-like isoform X1 [K08342; EC 3.4.22.-]
  atg4c (109902856): cysteine protease ATG4C [K08342; EC 3.4.22.-]
  atg4b (109902905): cysteine protease ATG4B isoform X1 [K08342; EC 3.4.22.-]
  109883554: ubiquitin-like-conjugating enzyme ATG3 [K08343]
  116371734: ubiquitin-like-conjugating enzyme ATG3 [K08343]
  stx7l (109866650): syntaxin-7 [K08488]
  109900691: syntaxin-7 [K08488]
  109883485: syntaxin-17 isoform X1 [K08491]
  116362200: syntaxin-17-like isoform X1 [K08491]
  snap29 (109907752): synaptosomal-associated protein 29 isoform X1 [K08509]
  109882195: vesicle-associated membrane protein 8-like [K08512]
  109892428: vesicle-associated membrane protein 8-like [K08512]
  109896094: vesicle-associated membrane protein 8 [K08512]
  109868338: synaptobrevin homolog YKT6 isoform X1 [K08516]
  109882802: synaptobrevin homolog YKT6 [K08516]
  ykt6 (109896133): synaptobrevin homolog YKT6 [K08516]
  ubc (109867978): polyubiquitin-B-like [K08770]
  ubc (109873307): polyubiquitin-C isoform X1 [K08770]
  109880107: polyubiquitin-B [K08770]
  ubb (109892752): polyubiquitin-C [K08770]
  109872114: death-associated protein kinase 3-like [K08803; EC 2.7.11.1]
  109875076: death-associated protein kinase 3 [K08803; EC 2.7.11.1]
  dapk1 (109877996): death-associated protein kinase 1 isoform X1 [K08803; EC 2.7.11.1]
  109884667: death-associated protein kinase 3-like isoform X1 [K08803; EC 2.7.11.1]
  dapk2b (109897430): death-associated protein kinase 2 [K08803; EC 2.7.11.1]
  109901877: death-associated protein kinase 2-like [K08803; EC 2.7.11.1]
  109901957: death-associated protein kinase 2-like [K08803; EC 2.7.11.1]
  109903553: death-associated protein kinase 2 [K08803; EC 2.7.11.1]
  109907417: death-associated protein kinase 2 isoform X1 [K08803; EC 2.7.11.1]
  109881302: serine/threonine-protein kinase/endoribonuclease IRE1-like [K08852; EC 2.7.11.1, 3.1.26.-]
  109881307: serine/threonine-protein kinase/endoribonuclease IRE1 [K08852; EC 2.7.11.1, 3.1.26.-]
  116358953: LOW QUALITY PROTEIN: serine/threonine-protein kinase/endoribonuclease IRE1-like [K08852; EC 2.7.11.1, 3.1.26.-]
  116367844: serine/threonine-protein kinase/endoribonuclease IRE1-like [K08852; EC 2.7.11.1, 3.1.26.-]
  eif2ak3 (109881598): eukaryotic translation initiation factor 2-alpha kinase 3 [K08860; EC 2.7.11.1]
  map1lc3cl (109864477): microtubule-associated proteins 1A/1B light chain 3C [K10435]
  109865846: microtubule-associated proteins 1A/1B light chain 3C [K10435]
  109867375: microtubule-associated proteins 1A/1B light chain 3B-like [K10435]
  109889247: microtubule-associated proteins 1A/1B light chain 3B [K10435]
  map1lc3a (109890773): microtubule-associated proteins 1A/1B light chain 3A isoform X2 [K10435]
  109895888: microtubule-associated proteins 1A/1B light chain 3C-like [K10435]
  birc6 (109889902): baculoviral IAP repeat-containing protein 6 isoform X1 [K10586; EC 2.3.2.23]
  109899695: baculoviral IAP repeat-containing protein 6-like isoform X1 [K10586; EC 2.3.2.23]
  hmgb1a (109873691): high mobility group-T protein isoform X1 [K10802]
  109905339: high mobility group protein B1-like [K10802]
  109884020: mucin-17-like isoform X1 [K11248]
  109884505: endophilin-B2-like [K11248]
  sh3glb1a (109909961): endophilin-B1 [K11248]
  109864825: sequestosome-1-like isoform X2 [K14381]
  109905265: sequestosome-1 [K14381]
  109868071: BCL2\/adenovirus E1B 19 kDa protein-interacting protein 3 isoform X1 [K15464]
  109876767: BCL2\/adenovirus E1B 19 kDa protein-interacting protein 3-like [K15464]
  bnip3 (109889964): BCL2\/adenovirus E1B 19 kDa protein-interacting protein 3 [K15464]
  zgc:73226 (109892400): BCL2\/adenovirus E1B 19 kDa protein-interacting protein 3 [K15464]
  116359729: BCL2\/adenovirus E1B 19 kDa protein-interacting protein 3-like [K15464]
  irs1 (109864467): insulin receptor substrate 1 isoform X2 [K16172]
  109883675: uncharacterized protein LOC109883675 [K16184]
  109898717: uncharacterized protein LOC109898717 [K16184]
  rraga (109892609): Ras-related GTP-binding protein A/B [K16185]
  rragca (109902142): ras-related GTP-binding protein C [K16186]
  109903436: ras-related GTP-binding protein C isoform X1 [K16186]
  eif2ak4 (109894528): eIF-2-alpha kinase GCN2 isoform X1 [K16196; EC 2.7.11.1]
  109904529: LOW QUALITY PROTEIN: eIF-2-alpha kinase GCN2-like [K16196; EC 2.7.11.1]
  rb1cc1 (109872311): RB1-inducible coiled-coil protein 1 isoform X1 [K17589]
  109874527: RB1-inducible coiled-coil protein 1 isoform X1 [K17589]
  zfyve1 (109880793): zinc finger FYVE domain-containing protein 1-like isoform X1 [K17603]
  109894514: zinc finger FYVE domain-containing protein 1 isoform X2 [K17603]
  109905532: zinc finger FYVE domain-containing protein 1 [K17603]
  109908987: zinc finger FYVE domain-containing protein 1-like [K17603]
  109872791: immunoglobulin-binding protein 1 isoform X1 [K17606]
  igbp1 (109892584): immunoglobulin-binding protein 1-like [K17606]
  atg10 (109874424): ubiquitin-like-conjugating enzyme ATG10 [K17888]
  atg14 (109894317): beclin 1-associated autophagy-related key regulator-like [K17889]
  109904261: beclin 1-associated autophagy-related key regulator-like isoform X1 [K17889]
  atg16l1 (109906293): autophagy-related protein 16-1 isoform X1 [K17890]
  atg2a (109864983): autophagy-related protein 2 homolog A [K17906]
  109879799: autophagy-related protein 2 homolog A [K17906]
  atg2b (109904066): autophagy-related protein 2 homolog B [K17906]
  109871679: autophagy-related protein 9A [K17907]
  109875087: autophagy-related protein 9A [K17907]
  109879421: autophagy-related protein 9A-like isoform X1 [K17907]
  109890397: autophagy-related protein 9A-like isoform X1 [K17907]
  109869903: WD repeat domain phosphoinositide-interacting protein 1-like isoform X1 [K17908]
  109886454: WD repeat domain phosphoinositide-interacting protein 2-like [K17908]
  109900046: WD repeat domain phosphoinositide-interacting protein 1 [K17908]
  116352973: WD repeat domain phosphoinositide-interacting protein 1-like [K17908]
  wipi2 (116364215): WD repeat domain phosphoinositide-interacting protein 2 isoform X1 [K17908]
  ambra1b (109866810): activating molecule in BECN1-regulated autophagy protein 1-like [K17985]
  ambra1a (109885326): activating molecule in BECN1-regulated autophagy protein 1 isoform X2 [K17985]
  109889691: activating molecule in BECN1-regulated autophagy protein 1 isoform X3 [K17985]
  109865399: next to BRCA1 gene 1 protein isoform X1 [K17987]
  109870305: next to BRCA1 gene 1 protein isoform X1 [K17987]
  109898534: next to BRCA1 gene 1 protein-like [K17987]
  109898554: next to BRCA1 gene 1 protein [K17987]
  109910344: protein kinase C theta type [K18052; EC 2.7.11.13]
  109910350: protein kinase C theta type-like [K18052; EC 2.7.11.13]
  109873355: myotubularin-related protein 4-like isoform X1 [K18082; EC 3.1.3.48, 3.1.3.64, 3.1.3.95]
  109878277: myotubularin-related protein 3-like isoform X1 [K18082; EC 3.1.3.48, 3.1.3.64, 3.1.3.95]
  109891858: myotubularin-related protein 4-like isoform X1 [K18082; EC 3.1.3.48, 3.1.3.64, 3.1.3.95]
  109895791: myotubularin-related protein 3-like isoform X1 [K18082; EC 3.1.3.48, 3.1.3.64, 3.1.3.95]
  109891401: myotubularin-related protein 14-like isoform X1 [K18086; EC 3.1.3.64, 3.1.3.95]
  mtmr14 (109891575): myotubularin-related protein 14 isoform X1 [K18086; EC 3.1.3.64, 3.1.3.95]
  109889024: run domain Beclin-1-interacting and cysteine-rich domain-containing protein-like [K19330]
  rubcn (109902250): run domain Beclin-1-interacting and cysteine-rich domain-containing protein isoform X2 [K19330]
  109872833: autophagy-related protein 101 [K19730]
  109892730: autophagy-related protein 101 [K19730]
  109879984: optineurin isoform X2 [K19946]
  109910358: optineurin-like isoform X1 [K19946]
  vps11 (109892880): vacuolar protein sorting-associated protein 11 homolog [K20179]
  vps16 (109885417): vacuolar protein sorting-associated protein 16 homolog isoform X1 [K20180]
  109882022: vacuolar protein sorting-associated protein 18 homolog [K20181]
  109884181: vacuolar protein sorting-associated protein 18 homolog [K20181]
  109879880: vacuolar protein sorting-associated protein 33A [K20182]
  vps33a (109895909): vacuolar protein sorting-associated protein 33A [K20182]
  109883635: vam6\/Vps39-like protein [K20183]
  vps39 (109884291): vam6\/Vps39-like protein isoform X1 [K20183]
  vps41 (109899470): vacuolar protein sorting-associated protein 41 homolog [K20184]
  109908798: vacuolar protein sorting-associated protein 41 homolog isoform X1 [K20184]
  si:dkeyp-97e7.9 (109890957): DEP domain-containing mTOR-interacting protein isoform X1 [K20402]
  116359332: DEP domain-containing mTOR-interacting protein-like isoform X1 [K20402]
  116371608: DEP domain-containing mTOR-interacting protein-like isoform X1 [K20402]
  atg16l2 (109884563): autophagy-related protein 16-2 isoform X1 [K20868]
  109881063: transcription factor SPT20 homolog [K21245]
  supt20h (109883869): transcription factor SPT20 homolog [K21245]
  109884833: nuclear receptor-binding factor 2 isoform X1 [K21246]
  116359725: nuclear receptor-binding factor 2-like isoform X1 [K21246]
  tp53inp2b (109880023): tumor protein p53-inducible nuclear protein 2 [K21247]
  si:ch211-260e23.9 (109886110): tumor protein p53-inducible nuclear protein 2 [K21247]
  109895484: tumor protein p53-inducible nuclear protein 2 [K21247]
  109872862: UV radiation resistance-associated gene protein [K21249]
  109892722: UV radiation resistance-associated gene protein-like [K21249]
  109880205: tax1-binding protein 1 homolog B isoform X1 [K21347]
  tax1bp1b (109880210): tax1-binding protein 1 homolog B-like isoform X1 [K21347]
  109904382: tax1-binding protein 1 homolog A-like [K21347]
  109907257: tax1-binding protein 1 homolog A isoform X1 [K21347]
  calcoco2 (109865415): calcium-binding and coiled-coil domain-containing protein 2 isoform X1 [K21348]
  109870124: tax1-binding protein 1 homolog isoform X1 [K21348]
  ulk1b (109868083): serine/threonine-protein kinase ULK1 isoform X1 [K21357; EC 2.7.11.1]
  109873787: serine/threonine-protein kinase ULK1 isoform X1 [K21357; EC 2.7.11.1]
  ulk1a (109895827): serine/threonine-protein kinase ULK1 isoform X3 [K21357; EC 2.7.11.1]
  wdfy3 (109894972): LOW QUALITY PROTEIN: WD repeat and FYVE domain-containing protein 3-like [K22262]
  109866021: WD repeat domain phosphoinositide-interacting protein 3-like [K22991]
  wdr45b (109870269): WD repeat domain phosphoinositide-interacting protein 3 isoform X3 [K22991]
  wdr45 (109873999): WD repeat domain phosphoinositide-interacting protein 4 isoform X2 [K22991]
  109865930: pleckstrin homology domain-containing family M member 1 [K23282]
  109870363: pleckstrin homology domain-containing family M member 1-like [K23282]
  c9orf72 (109904144): guanine nucleotide exchange C9orf72-like isoform X1 [K23609]
  wdr41 (109868423): WD repeat-containing protein 41 isoform X1 [K23610]
  109886658: guanine nucleotide exchange protein smcr8b [K23611]
  smcr8a (109887588): guanine nucleotide exchange protein SMCR8 [K23611]
  116358882: guanine nucleotide exchange protein smcr8a-like [K23611]
  116371837: guanine nucleotide exchange protein smcr8a-like [K23611]
  epg5 (109880901): ectopic P granules protein 5 homolog [K23883]
  109871949: Golgi reassembly-stacking protein 2-like isoform X1 [K26797]
  109881243: Golgi reassembly-stacking protein 1 [K26797]
